Hypericibacter-adhaerens (paromita98/RECONSTRUCTION-OF-GENOME-SCALE-METABOLIC-MODEL): anaerobic energy metabolism (invertebrates, cytosol)
Organism: Hypericibacter adhaerens
18 reactions and 8 genes.

- H+ + ADP + Phosphoenolpyruvate => Pyruvate + ATP in the cytosol. ATP:pyruvate 2-O-phosphotransferase (EC 2.7.1.40), encoded by NZ_CP042582_1_4466086_4467474.
- 2-Oxoglutarate + L-Alanine <=> Pyruvate + L-Glutamate in the cytosol. L-Alanine:2-oxoglutarate aminotransferase (EC 2.6.1.2), no gene assigned.
- 2-Oxoglutarate + L-Aspartate <=> L-Glutamate + Oxaloacetate in the cytosol. L-Aspartate:2-oxoglutarate aminotransferase (EC 2.6.1.1), encoded by NZ_CP042582_1_1110880_1112058 or NZ_CP042582_1_1936858_1938024 or NZ_CP042582_1_2632796_2633956.
- 2-Oxoglutarate + L-Phenylalanine <=> L-Glutamate + Phenylpyruvate in the cytosol. L-Phenylalanine:2-oxoglutarate aminotransferase (EC 2.6.1.1, 2.6.1.57, 2.6.1.27), encoded by NZ_CP042582_1_1110883_1112049 or NZ_CP042582_1_1936858_1938024 or NZ_CP042582_1_2632796_2633956.
- 2-Oxoglutarate + L-Tyrosine <=> L-Glutamate + p-hydroxyphenylpyruvate in the cytosol. L-Tyrosine:2-oxoglutarate aminotransferase (EC 2.6.1.1), encoded by NZ_CP042582_1_1110880_1112058 or NZ_CP042582_1_1936858_1938024 or NZ_CP042582_1_2632796_2633956.
- 2-Oxoglutarate + L-Cysteine <=> L-Glutamate + Mercaptopyruvate in the cytosol. L-Cysteine:2-oxoglutarate aminotransferase (EC 2.6.1.1), encoded by NZ_CP042582_1_1110880_1112058 or NZ_CP042582_1_1936858_1938024 or NZ_CP042582_1_2632796_2633956.
- 2-Oxoglutarate + L-Cysteate <=> L-Glutamate + 3-Sulfopyruvate in the cytosol. L-Cysteate:2-oxoglutarate aminotransferase (EC 2.6.1.1), encoded by NZ_CP042582_1_1110880_1112058 or NZ_CP042582_1_1936858_1938024 or NZ_CP042582_1_2632796_2633956.
- 2-Oxoglutarate + 3-Sulfinoalanine <=> L-Glutamate + 3-Sulfinopyruvate in the cytosol. 3-Sulfino-L-alanine:2-oxoglutarate aminotransferase (EC 2.6.1.1), encoded by NZ_CP042582_1_1110880_1112058 or NZ_CP042582_1_1936858_1938024 or NZ_CP042582_1_2632796_2633956.
- 2-Oxoglutarate + (2S,4R)-2-amino-4-hydroxypentanedioate <=> L-Glutamate + (2R)-2-hydroxy-4-oxopentanedioate in the cytosol. L-erythro-4-Hydroxyglutamate:2-oxoglutarate aminotransferase (EC 2.6.1.1), encoded by NZ_CP042582_1_1110880_1112058 or NZ_CP042582_1_1936858_1938024 or NZ_CP042582_1_2632796_2633956.
- NAD + L-Malate <=> H+ + NADH + Oxaloacetate in the cytosol. (S)-malate:NAD+ oxidoreductase (EC 1.1.1.37), encoded by NZ_CP042582_1_4872494_4873447 or NZ_CP042582_1_5237069_5236122.
- L-Alanine <=> D-Alanine in the cytosol. alanine racemase (EC 5.1.1.10, 5.1.1.1), encoded by NZ_CP042582_1_3505806_3506873.
- H+ + Phosphoenolpyruvate + GDP => Pyruvate + GTP in the cytosol. GTP:pyruvate 2-O-phosphotransferase (EC 2.7.1.40), encoded by NZ_CP042582_1_4466086_4467474.
- H+ + Phosphoenolpyruvate + CDP => Pyruvate + CTP in the cytosol. CTP:pyruvate 2-O-phosphotransferase (EC 2.7.1.40), encoded by NZ_CP042582_1_4466086_4467474.
- H+ + UDP + Phosphoenolpyruvate => Pyruvate + UTP in the cytosol. UTP:pyruvate 2-O-phosphotransferase (EC 2.7.1.40), encoded by NZ_CP042582_1_4466086_4467474.
- H+ + Phosphoenolpyruvate + IDP => Pyruvate + ITP in the cytosol. ITP:pyruvate 2-O-phosphotransferase (EC 2.7.1.40), encoded by NZ_CP042582_1_4466086_4467474.
- H+ + Phosphoenolpyruvate + dADP => Pyruvate + dATP in the cytosol. dATP:pyruvate 2-O-phosphotransferase (EC 2.7.1.40), encoded by NZ_CP042582_1_4466086_4467474.
- H+ + Phosphoenolpyruvate + dGDP => Pyruvate + dGTP in the cytosol. dGTP:pyruvate 2-O-phosphotransferase (EC 2.7.1.40), encoded by NZ_CP042582_1_4466086_4467474.
- H+ + Phosphoenolpyruvate + NDP => Pyruvate + NTP in the cytosol. NTP:pyruvate O2-phosphotransferase (EC 2.7.1.40), encoded by NZ_CP042582_1_4466086_4467474.

Genes: NZ_CP042582_1_4466086_4467474, NZ_CP042582_1_4872494_4873447, NZ_CP042582_1_5237069_5236122, NZ_CP042582_1_1110880_1112058, NZ_CP042582_1_1936858_1938024, NZ_CP042582_1_2632796_2633956, NZ_CP042582_1_3505806_3506873, NZ_CP042582_1_1110883_1112049